Pantothenate and CoA biosynthesis in Muribaculaceae bacterium sp2 (metagenomic species pangenome msp_0653)
Subsystem of Gut microbiome atlas model msp_0653, a genome-scale metabolic model of Muribaculaceae bacterium sp2 (metagenomic species pangenome msp_0653). It holds 13 reactions.
The model file names no subsystems; reactions are grouped by the subsystem or pathway that their identifiers have in BiGG, VMH, KEGG or MetaCyc, so a group may be only a fragment of its pathway.

1. 2-Acetolactate pyruvate-lyase (carboxylating) (rxn00003), EC 2.2.1.6, 4.1.3.18
   2 Pyruvate + H+ -> CO2 + ALCTT  (cytosol)

2. 2,3-Dihydroxy-3-methylbutanoate:NADP+ oxidoreductase (isomerizing) (rxn02186), EC 1.1.1.86
   NADPH + H+ + ALCTT -> NADP + 2,3-Dihydroxy-isovalerate  (cytosol)

3. 2,3-Dihydroxy-3-methylbutanoate hydro-lyase (rxn00898), EC 4.2.1.9
   2,3-Dihydroxy-isovalerate -> H2O + 3-Methyl-2-oxobutanoate  (cytosol)

4. 5,10-Methylenetetrahydrofolate:3-methyl-2-oxobutanoate (rxn00912), EC 2.1.2.11
   H2O + 3-Methyl-2-oxobutanoate + 5-10-Methylenetetrahydrofolate <-> Tetrahydrofolate + 2-Dehydropantoate  (cytosol)

5. (R)-Pantoate:NADP+ 2-oxidoreductase (rxn01790), EC 1.1.1.169
   NADPH + H+ + 2-Dehydropantoate -> NADP + Pantoate  (cytosol)

6. ATP:pantothenate 4'-phosphotransferase (rxn02128), EC 2.7.1.33, 2.7.1.34
   ATP + Pantetheine -> ADP + Phosphopantetheine  (cytosol)

7. ATP:pantetheine-4'-phosphate adenylyltransferase (rxn02175), EC 2.7.7.3
   ATP + Phosphopantetheine <-> PPi + Dephospho-CoA  (cytosol)

8. ATP:dephospho-CoA 3'-phosphotransferase (rxn00100), EC 2.7.1.24
   ATP + Dephospho-CoA -> ADP + CoA  (cytosol)

9. ATP:pantothenate 4'-phosphotransferase (rxn03047), EC 2.7.1.33
   ATP + N-Pantothenoylcysteine <-> ADP + (R)-4'-Phosphopantothenoyl-L-cysteine  (cytosol)

10. N-[(R)-4'-Phosphopantothenoyl]-L-cysteine carboxy-lyase (rxn02341), EC 4.1.1.36
   H+ + (R)-4'-Phosphopantothenoyl-L-cysteine -> CO2 + Phosphopantetheine  (cytosol)

11. CoA:apo-[acyl-carrier-protein] pantetheinephosphotransferase (rxn06023), EC 2.7.8.7
   CoA + apo-ACP -> Adenosine 3-5-bisphosphate + ACP  (cytosol)

12. ATP:pantothenate 4'-phosphotransferase (rxn12510), EC 2.7.1.33
   ATP + PAN -> ADP + 4-phosphopantothenate  (cytosol)

13. phosphopantothenate-cysteine ligase (rxn09177), EC 6.3.2.5
   CTP + L-Cysteine + 4-phosphopantothenate -> PPi + CMP + (R)-4'-Phosphopantothenoyl-L-cysteine  (cytosol)